Carbon fixation in photosynthetic organisms in Erwinia carotovora subsp. atroseptica (strain SCRI 1043 / ATCC BAA-672)
Subsystem of Path2Models BMID000000140980, a genome-scale metabolic model of Erwinia carotovora subsp. atroseptica (strain SCRI 1043 / ATCC BAA-672). It holds 20 reactions and 51 genes.
The model assigns no subsystems; reactions are grouped by the KEGG pathway of their KEGG reaction, so a group may be only a fragment of its pathway. Arrows are two-way because the pipeline did not curate directions.

- D-fructofuranose 1,6-bisphosphate(4-) <=> D-glyceraldehyde 3-phosphate + glycerone phosphate in the intracellular. D-fructose-1,6-bisphosphate D-glyceraldehyde-3-phosphate-lyase (glycerone-phosphate-forming) (EC 4.1.2.13), encoded by ECA0338 or ECA0339 or ECA3911 or MetaCyc_GJNB_2402_MONOMER or MetaCyc_GJNB_4424_MONOMER or MetaCyc_GJNB_3987_MONOMER.
- H(+) + NADH(2-) + 3-phosphonato-D-glyceroyl phosphate(4-) <=> D-glyceraldehyde 3-phosphate + NAD(+) + phosphate in the intracellular. D-glyceraldehyde-3-phosphate:NAD+ oxidoreductase (phosphorylating) (EC 1.2.1.12, 1.2.1.13, 1.2.1.59), encoded by ECA2344 or MetaCyc_GJNB_2388_MONOMER.
- glycerone phosphate <=> D-glyceraldehyde 3-phosphate in the intracellular. D-glyceraldehyde-3-phosphate aldose-ketose-isomerase (EC 5.3.1.1), encoded by ECA0867 or ECA4272 or MetaCyc_GJNB_891_MONOMER or MetaCyc_GJNB_4367_MONOMER.
- sedoheptulose 7-phosphate(2-) + D-glyceraldehyde 3-phosphate <=> D-xylulose 5-phosphate(2-) + D-ribose 5-phosphate in the intracellular. Sedoheptulose-7-phosphate:D-glyceraldehyde-3-phosphate glycolaldehyde transferase (EC 2.2.1.1), encoded by ECA0861 or ECA1950 or ECA1951 or ECA3914 or MetaCyc_GJNB_1990_MONOMER or MetaCyc_GJNB_1991_MONOMER or MetaCyc_GJNB_885_MONOMER or MetaCyc_GJNB_3990_MONOMER.
- D-ribulose 5-phosphate(2-) <=> D-ribose 5-phosphate in the intracellular. D-ribose-5-phosphate aldose-ketose-isomerase (EC 5.3.1.20, 5.3.1.6), encoded by ECA0863 or ECA3906 or MetaCyc_GJNB_887_MONOMER or MetaCyc_GJNB_3982_MONOMER.
- D-xylulose 5-phosphate(2-) <=> D-ribulose 5-phosphate(2-) in the intracellular. D-Ribulose-5-phosphate 3-epimerase (EC 5.1.3.1), encoded by ECA4089 or MetaCyc_GJNB_4173_MONOMER.
- H(+) + D-ribulose 1,5-bisphosphate(4-) + ADP <=> D-ribulose 5-phosphate(2-) + ATP in the intracellular. ATP:D-ribulose-5-phosphate 1-phosphotransferase (EC 2.7.1.19), encoded by ECA4062 or MetaCyc_GJNB_4146_MONOMER.
- D-xylulose 5-phosphate(2-) + D-erythrose 4-phosphate(2-) <=> D-glyceraldehyde 3-phosphate + beta-D-fructofuranose 6-phosphate(2-) in the intracellular. D-Fructose 6-phosphate:D-glyceraldehyde-3-phosphate glycolaldehyde transferase (EC 2.2.1.1), encoded by ECA0861 or ECA1950 or ECA1951 or ECA3914 or MetaCyc_GJNB_1990_MONOMER or MetaCyc_GJNB_1991_MONOMER or MetaCyc_GJNB_885_MONOMER or MetaCyc_GJNB_3990_MONOMER.
- H(+) + 3-phosphonato-D-glyceroyl phosphate(4-) + NADPH <=> NADP(+) + D-glyceraldehyde 3-phosphate + phosphate in the intracellular. D-glyceraldehyde-3-phosphate:NADP+ oxidoreductase (phosphorylating) (EC 1.2.1.13, 1.2.1.59), encoded by ECA2344.
- CO(2) + pyruvate + NADPH <=> NADP(+) + (S)-malate in the intracellular. (S)-Malate:NADP+ oxidoreductase(oxaloacetate-decarboxylating) (EC 1.1.1.38, 1.1.1.39, 1.1.1.40, 4.1.1.3), encoded by ECA0871 or MetaCyc_GJNB_1564_MONOMER or MetaCyc_GJNB_895_MONOMER.
- H(+) + NADH(2-) + oxaloacetate <=> NAD(+) + (S)-malate in the intracellular. (S)-malate:NAD+ oxidoreductase (EC 1.1.1.299, 1.1.1.37, 1.1.1.38), encoded by ECA0685 or MetaCyc_GJNB_702_MONOMER.
- NAD(+) + (S)-malate <=> NADH(2-) + CO(2) + pyruvate in the intracellular. (S)-malate:NAD+ oxidoreductase (decarboxylating) (EC 1.1.1.38, 1.1.1.39, 1.1.1.40, 4.1.1.3), encoded by ECA2831 or ECA0871 or MetaCyc_GJNB_1564_MONOMER or MetaCyc_GJNB_2875_MONOMER.
- CO(2) + ADP + phosphoenolpyruvate <=> ATP + oxaloacetate in the intracellular. ATP:oxaloacetate carboxy-lyase (transphosphorylating;phosphoenolpyruvate-forming) (EC 4.1.1.49), encoded by ECA4106 or ECA0187 or MetaCyc_GJNB_4190_MONOMER.
- oxaloacetate + L-glutamate <=> 2-oxoglutarate + L-aspartate(1-) in the intracellular. L-Aspartate:2-oxoglutarate aminotransferase (EC 2.6.1.1), encoded by ECA2543 or ECA4485 or ECA3033 or MetaCyc_GJNB_4578_MONOMER.
- pyruvate + L-glutamate <=> 2-oxoglutarate + L-alanine zwitterion in the intracellular. L-Alanine:2-oxoglutarate aminotransferase (EC 2.6.1.2), encoded by ECA3033 or ECA2543 or ECA4485 or MetaCyc_GJNB_3081_MONOMER.
- H(+) + oxaloacetate + phosphate <=> CO(2) + H2O + phosphoenolpyruvate in the intracellular. phosphate:oxaloacetate carboxy-lyase (adding phosphate;phosphoenolpyruvate-forming) (EC 4.1.1.31), encoded by ECA0187 or ECA4106.
- H(+) + oxaloacetate + NADPH <=> NADP(+) + (S)-malate in the intracellular. (S)-malate:NADP+ oxidoreductase (EC 1.1.1.299, 1.1.1.82), encoded by ECA0685 or MetaCyc_GJNB_1564_MONOMER.
- H2O + D-fructofuranose 1,6-bisphosphate(4-) <=> beta-D-fructofuranose 6-phosphate(2-) + phosphate in the intracellular. D-Fructose-1,6-bisphosphate 1-phosphohydrolase (EC 3.1.3.11), encoded by ECA3927 or ECA4268 or ECA2352 or ECA4307 or MetaCyc_GJNB_4002_MONOMER or MetaCyc_GJNB_4363_MONOMER.
- D-erythrose 4-phosphate(2-) + glycerone phosphate <=> sedoheptulose 1,7-bisphosphate(4-) in the intracellular. Sedoheptulose 1,7-bisphosphate D-glyceraldehyde-3-phosphate-lyase (EC 4.1.2.-, 4.1.2.13), encoded by ECA0338 or ECA0339 or ECA3911.
- 3-phosphonato-D-glyceroyl phosphate(4-) + ADP <=> 3-phospho-D-glycerate + ATP in the intracellular. ATP:3-phospho-D-glycerate 1-phosphotransferase (EC 2.7.2.3), encoded by ECA3912 or MetaCyc_GJNB_3988_MONOMER.